One subsystem of KBase model GCF_000970085.1, a genome-scale metabolic model of Methanosarcina siciliae T4/M: 3 reactions and 2 genes.
The model file names no subsystems; reactions are grouped by the subsystem or pathway that their identifiers have in BiGG, VMH, KEGG or MetaCyc, so a group may be only a fragment of its pathway.

1. H2Ot5
   H2O [cytosol] => H2O [extracellular space]

2. GLUt2
   L-Glutamate [extracellular space] + H+ [extracellular space] <=> L-Glutamate [cytosol] + H+ [cytosol]
   Genes: MSSIT_RS08610

3. L-lysine transport out via proton antiport reversible
   L-Lysine [cytosol] + H+ [extracellular space] <=> L-Lysine [extracellular space] + H+ [cytosol]
   Genes: MSSIT_RS02805

Subsystem: Transport, Vacuolar